# Predicted complex ESS2-METTL23-PRCC-PRPF19 and others
Organism: Homo sapiens
Complex Portal accession: CPX-13882

Components:
YJU2B (Probable splicing factor YJU2B, UniProt P13994)
METTL23 (Histone-arginine methyltransferase METTL23, UniProt Q86XA0)
PRCC (Proline-rich protein PRCC, UniProt Q92733)
ESS2 (Splicing factor ESS-2 homolog, UniProt Q96DF8)
SENP6 (Sentrin-specific protease 6, UniProt Q9GZR1)
PRPF19 (Pre-mRNA-processing factor 19, UniProt Q9UMS4)

hu.MAP: huMAP3_00150.1
Evidence: machine learning method evidence used in automatic assertion (ECO:0008004)